Phenylacetate degradation in Opitutus terrae PB90-1

Class: Aromatic compound metabolism. Proteins placed by automatic annotation (unreviewed entries).

Member: phenylacetate--CoA ligase (EC 6.2.1.30). Genes: Oter_4320 (B1ZPA3)
  2-phenylacetate + ATP + CoA = phenylacetyl-CoA + AMP + diphosphate [RHEA:20956]
